Prednisone ADME

Organism: Drosophila melanogaster
Source: Reactome R-DME-9757110

Inferred computationally, by protein orthology, from the curated human pathway; names of forms and residue numbers follow that pathway's proteins.

Evidence (PubMed): 12466373, 7588203, 378499, 17387693, 9543163, 25800201, 31701669

Part of: Drug ADME

Steps, following the curated links (steps without a link are placed after those that make their inputs):

(1) AKR1C1 hydrogenates PREDN,PREDL
Reaction: NADPH + PREDN,PREDL (hepatocyte) + H+ => 20H-PREDN,PREDL + NADP+
Takes place in: cytosol
Catalyst: Homologues of AKR1C4, steroid dehydrogenase activity, acting on the CH-OH group of donors, NAD or NADP as acceptor (EC 1.1.1)
Where:
  PREDN,PREDL (hepatocyte) = any of prednisone, prednisolone
  prednisone = prednisone [Guide to Pharmacology:7096]
  prednisolone = prednisolone [Guide to Pharmacology:2866]
  20H-PREDN,PREDL = any of 20αH-PREDN, 20βH-PREDN, 20αH-PREDL, 20βH-PREDL
  20αH-PREDN = 20alpha-dihydroprednisone
  20βH-PREDN = 20beta-dihydroprednisone
  20αH-PREDL = 20alpha-dihydroprednisolone
  20βH-PREDL = 20beta-dihydroprednisolone
  Homologues of AKR1C4 = any of AKR1C4 (Akr1B), AKR1C4 (CG2767), AKR1C4 (CG6083)
Evidence (PubMed): 30137266, 31701669
Next: step 2

(2) UGT2B7,2B17,1A3 glucuronidates PRED metabolites
Reaction: PRED metabolites + UDP-GlcA => glucuronidated PRED metabolite + UDP + H+
Takes place in: cytosol
Catalyst: UGT2B7,2B17,1A3 [endoplasmic reticulum membrane], glucuronosyltransferase activity (EC 2.4.1.17)
Where:
  PRED metabolites = any of prednisone, prednisolone, 6βOH-PREDN, 6βOH-PREDL, 20αH-PREDN, 20αH-PREDL, 20βH-PREDN, 20βH-PREDL
  6βOH-PREDN = 6beta-hydroxyprednisone
  6βOH-PREDL = 6beta-hydroxyprednisolone
  UDP-GlcA = UDP-alpha-D-glucuronate(3-)
  UGT2B7,2B17,1A3 = any of Homologues of UGT2B7, Homologues of UGT2B15
  Homologues of UGT2B7 = any of Ugt37C1(24-529), Ugt50B3(24-529), Ugt305A1(24-529), Ugt35D1(24-529), Ugt303B2(24-529), Ugt303B1(24-529), Ugt303B3(24-529), Ugt49B2(24-529), Ugt37A3(24-529), Ugt37A2(24-529), Ugt303A1(24-529), Ugt304A1(24-529), Ugt35A1(24-529), Ugt35B1(24-529), Ugt35E2(24-529), Ugt35E1(24-529), Ugt302C1(24-529), Ugt302E1(24-529), Ugt302K1(24-529), Ugt35C1(24-529), Ugt37A1(24-529), Ugt36E1(24-529), Ugt36D1(24-529), Ugt36F1(24-529), Ugt301D1(24-529), Ugt37D1(24-529), Ugt37E1(24-529), Ugt37C2(24-529), Ugt307A1(24-529), Ugt37B1(24-529), Ugt36A1(24-529), Ugt316A1(24-529), Ugt317A1(24-529), Ugt49C1(24-529), Ugt49B1(24-529)
  Homologues of UGT2B15 = any of Ugt37C1(24-530), Ugt50B3(24-530), Ugt305A1(24-530), Ugt35D1(24-530), Ugt303B2(24-530), Ugt303B1(24-530), Ugt303B3(24-530), Ugt49B2(24-530), Ugt37A3(24-530), Ugt37A2(24-530), Ugt303A1(24-530), Ugt304A1(24-530), Ugt35A1(24-530), Ugt35B1(24-530), Ugt35E2(24-530), Ugt35E1(24-530), Ugt302C1(24-530), Ugt302E1(24-530), Ugt302K1(24-530), Ugt35C1(24-530), Ugt37A1(24-530), Ugt36E1(24-530), Ugt36D1(24-530), Ugt36F1(24-530), Ugt301D1(24-530), Ugt37D1(24-530), Ugt37E1(24-530), Ugt37C2(24-530), Ugt307A1(24-530), Ugt37B1(24-530), Ugt36A1(24-530), Ugt316A1(24-530), Ugt317A1(24-530), Ugt49C1(24-530), Ugt49B1(24-530)
Evidence (PubMed): 25800201, 31701669

(3) SERPINA6 binds PREDL
Reaction: Homologues of SERPINA6 + PREDL => PREDL:SERPINA6
Takes place in: extracellular region
Where:
  Homologues of SERPINA6 = any of Spn43Ab(23-405), Spn28Da(23-405), Spn53F(23-405), Spn43Aa(23-405), Spn42Dd(23-405), Spn43Ad(23-405), Spn42De(23-405), Spn38F(23-405), Spn28F(23-405), Spn28Db(23-405), Spn28B(23-405), Acp76A(23-405)
  PREDL = prednisolone [Guide to Pharmacology:2866]
  PREDL:SERPINA6 = complex of Homologues of SERPINA6, PREDL
Evidence (PubMed): 7195405, 6492791, 7400951, 7310640, 18513745, 27411675, 3709632, 3593903

(4) SERPINA6 binds PREDN
Reaction: Homologues of SERPINA6 + prednisolone => PREDN:SERPINA6
Takes place in: extracellular region
Where:
  PREDN:SERPINA6 = complex of Homologues of SERPINA6, prednisolone
Evidence (PubMed): 7195405, 6492791, 7310640, 18513745, 27411675, 3709632, 3593903

(5) HSD11B2 dehydrogenates PREDL to PREDN
Reaction: prednisolone + NADP+ => NADPH + prednisone + H+
Takes place in: cytosol
Catalyst: HSD11B2 dimer [endoplasmic reticulum membrane], 11-beta-hydroxysteroid dehydrogenase (NADP+) activity (EC 1.1.1.146)
Where:
  HSD11B2 dimer = complex of 2 Dmel\CG8888(1-405)
Evidence (PubMed): 12466373, 7588203, 9543163

Participating genes (51): Acp76A, Akr1B, CG2767, CG6083, CG8888, Spn28B, Spn28Da, Spn28Db, Spn28F, Spn38F, Spn42Dd, Spn42De, Spn43Aa, Spn43Ab, Spn43Ad, Spn53F, Ugt301D1, Ugt302C1, Ugt302E1, Ugt302K1, Ugt303A1, Ugt303B1, Ugt303B2, Ugt303B3, Ugt304A1, Ugt305A1, Ugt307A1, Ugt316A1, Ugt317A1, Ugt35A1, Ugt35B1, Ugt35C1, Ugt35D1, Ugt35E1, Ugt35E2, Ugt36A1, Ugt36D1, Ugt36E1, Ugt36F1, Ugt37A1, Ugt37A2, Ugt37A3, Ugt37B1, Ugt37C1, Ugt37C2, Ugt37D1, Ugt37E1, Ugt49B1, Ugt49B2, Ugt49C1, Ugt50B3